One subsystem of AGORA2 Corynebacterium ihumii GD7, a genome-scale metabolic model of Corynebacterium ihumii GD7, version 2.01: 12 reactions and 13 genes.

1. adenylsuccinate lyase, EC 4.3.2.2
   N6-(1,2-Dicarboxyethyl)-AMP <=> AMP + Fumarate  (cytosol)
   Genes: RJ99_RS09620

2. adenylosuccinate lyase, EC 4.3.2.2
   (S)-2-[5-Amino-1-(5-phospho-D-ribosyl)imidazole-4-carboxamido]succinate <=> 5-Amino-1-(5-Phospho-D-ribosyl)imidazole-4-carboxamide + Fumarate  (cytosol)
   Genes: RJ99_RS09620

3. Phosphoribosylaminoimidazolecarboxamide Formyltransferase, EC 2.1.2.3
   10-Formyltetrahydrofolate + 5-Amino-1-(5-Phospho-D-ribosyl)imidazole-4-carboxamide <=> 5-Formamido-1-(5-phospho-D-ribosyl)imidazole-4-carboxamide + 5,6,7,8-Tetrahydrofolate  (cytosol)
   Genes: RJ99_RS07530 and RJ99_RS07530

4. IMP Cyclohydrolase, EC 2.1.2.3, 3.5.4.10
   H2O + IMP <=> 5-Formamido-1-(5-phospho-D-ribosyl)imidazole-4-carboxamide  (cytosol)
   Genes: RJ99_RS07530 and RJ99_RS07530

5. Glutamine Phosphoribosyldiphosphate Amidotransferase, EC 2.4.2.14
   L-glutamine + H2O + 5-Phospho-alpha-D-ribose 1-diphosphate => L-glutamate + Diphosphate + 5-Phospho-beta-D-ribosylamine  (cytosol)
   Genes: RJ99_RS09540

6. phosphoribosylglycinamide synthetase, EC 6.3.4.13
   ATP + Glycine + 5-Phospho-beta-D-ribosylamine => ADP + N1-(5-Phospho-D-ribosyl)glycinamide + H+ + phosphate  (cytosol)
   Genes: RJ99_RS09625

7. phosphoribosylglycinamide formyltransferase, irreversible, EC 2.1.2.2
   10-Formyltetrahydrofolate + N1-(5-Phospho-D-ribosyl)glycinamide => N2-Formyl-N1-(5-phospho-D-ribosyl)glycinamide + H+ + 5,6,7,8-Tetrahydrofolate  (cytosol)
   Genes: RJ99_RS07525

8. Phosphoribosylformylglycinamidine Synthase, EC 6.3.5.3
   ATP + N2-Formyl-N1-(5-phospho-D-ribosyl)glycinamide + L-glutamine + H2O => ADP + 2-(Formamido)-N1-(5-phospho-D-ribosyl)acetamidine + L-glutamate + H+ + phosphate  (cytosol)
   Genes: RJ99_RS09555 and RJ99_RS09560 and RJ99_RS09565

9. phosphoribosylaminoimidazole synthase, EC 6.3.3.1
   ATP + 2-(Formamido)-N1-(5-phospho-D-ribosyl)acetamidine => ADP + 5-amino-1-(5-phospho-D-ribosyl)imidazole + 2 H+ + phosphate  (cytosol)
   Genes: RJ99_RS09535

10. Phosphoribosylaminoimidazole carboxylase, EC 4.1.1.21
   5-amino-1-(5-phospho-D-ribosyl)imidazole + ATP + Bicarbonate => 5-amino-1-(5-phospho-D-ribosyl)imidazole-4-carboxylate + ADP + H+ + phosphate  (cytosol)
   Genes: RJ99_RS03150 and RJ99_RS03155

11. phosphoribosylaminoimidazolesuccinocarboxamide synthase, EC 6.3.2.6
   5-amino-1-(5-phospho-D-ribosyl)imidazole-4-carboxylate + L-aspartate + ATP => (S)-2-[5-Amino-1-(5-phospho-D-ribosyl)imidazole-4-carboxamido]succinate + ADP + H+ + phosphate  (cytosol)
   Genes: RJ99_RS09610

12. GAR transformylase-T, EC 2.1.2.-
   ATP + Formate + N1-(5-Phospho-D-ribosyl)glycinamide => ADP + N2-Formyl-N1-(5-phospho-D-ribosyl)glycinamide + H+ + phosphate  (cytosol)
   Genes: RJ99_RS10040

Subsystem: Purine synthesis